Pathway: alpha-Linolenic acid metabolism - Streptomyces auratus
KEGG pathway sauh00592
Organism: Streptomyces auratus (Prokaryotes > Bacteria > Actinomycetota > Streptomyces)
Derived from the reference map by orthology, which does not show that the pathway is active here.
Class: Metabolism > Lipid metabolism

[Reactions]
  3-Oxo-OPC8-CoA => OPC6-CoA. OPC6-CoA + Acetyl-CoA <=> CoA + 3-Oxo-OPC8-CoA (R07891, EC 2.3.1.16). Catalysed by acetyl-CoA acyltransferase: SU9_002450, SU9_009430, SU9_009530, SU9_027210.
  3-Oxo-OPC6-CoA => OPC4-CoA. OPC4-CoA + Acetyl-CoA <=> CoA + 3-Oxo-OPC6-CoA (R07895, EC 2.3.1.16). Catalysed by acetyl-CoA acyltransferase: SU9_002450, SU9_009430, SU9_009530, SU9_027210.
  3-Oxo-OPC4-CoA => (+)-7-Isojasmonic acid CoA. (+)-7-Isojasmonic acid CoA + Acetyl-CoA <=> CoA + 3-Oxo-OPC4-CoA (R07899, EC 2.3.1.16). Catalysed by acetyl-CoA acyltransferase: SU9_002450, SU9_009430, SU9_009530, SU9_027210.
